# Lysine biosynthesis - Conexibacter woesei
KEGG pathway cwo00300
Organism: Conexibacter woesei (Prokaryotes > Bacteria > Actinomycetota > Conexibacter)
Genes are placed on KEGG's reference pathway by orthology. The organism may not use every step.
Class: Metabolism > Amino acid metabolism

Lysine biosynthesis, DAP aminotransferase pathway, aspartate => lysine (module M00527, complete in this genome):
1) L-Aspartate => 4-Phospho-L-aspartate. ATP + L-Aspartate <=> ADP + 4-Phospho-L-aspartate (R00480, EC 2.7.2.4). Catalysed by aspartate kinase: Cwoe_5290.
2) 4-Phospho-L-aspartate => L-Aspartate 4-semialdehyde. L-Aspartate 4-semialdehyde + Orthophosphate + NADP+ <=> 4-Phospho-L-aspartate + NADPH + H+ (R02291, EC 1.2.1.11). Catalysed by aspartate-semialdehyde dehydrogenase: Cwoe_5289.
3) L-Aspartate 4-semialdehyde => (2S,4S)-4-Hydroxy-2,3,4,5-tetrahydrodipicolinate. L-Aspartate 4-semialdehyde + Pyruvate <=> (2S,4S)-4-Hydroxy-2,3,4,5-tetrahydrodipicolinate + H2O (R10147, EC 4.3.3.7). Catalysed by 4-hydroxy-tetrahydrodipicolinate synthase: Cwoe_2942, Cwoe_3237, Cwoe_1536, Cwoe_1194.
4) (2S,4S)-4-Hydroxy-2,3,4,5-tetrahydrodipicolinate => 2,3,4,5-Tetrahydrodipicolinate. 2,3,4,5-Tetrahydrodipicolinate + NAD+ + H2O <=> (2S,4S)-4-Hydroxy-2,3,4,5-tetrahydrodipicolinate + NADH + H+ (R04198, EC 1.17.1.8). Catalysed by 4-hydroxy-tetrahydrodipicolinate reductase: Cwoe_3234. Alternatively: 2,3,4,5-Tetrahydrodipicolinate + NADP+ + H2O <=> (2S,4S)-4-Hydroxy-2,3,4,5-tetrahydrodipicolinate + NADPH + H+ (R04199, EC 1.17.1.8). Catalysed by 4-hydroxy-tetrahydrodipicolinate reductase: Cwoe_3234.
5) 2,3,4,5-Tetrahydrodipicolinate <=> LL-2,6-Diaminoheptanedioate. LL-2,6-Diaminoheptanedioate + 2-Oxoglutarate <=> 2,3,4,5-Tetrahydrodipicolinate + L-Glutamate + H2O (R07613, EC 2.6.1.83). Catalysed by LL-diaminopimelate aminotransferase: Cwoe_3257.
6) LL-2,6-Diaminoheptanedioate <=> meso-2,6-Diaminoheptanedioate (R02735, EC 5.1.1.7). Catalysed by diaminopimelate epimerase: Cwoe_3256.
7) meso-2,6-Diaminoheptanedioate => L-Lysine. meso-2,6-Diaminoheptanedioate <=> L-Lysine + CO2 (R00451, EC 4.1.1.20). Catalysed by diaminopimelate decarboxylase: Cwoe_2179, Cwoe_1791.

Lysine biosynthesis, succinyl-DAP pathway, aspartate => lysine (module M00016, partly present):
1) L-Aspartate => 4-Phospho-L-aspartate. Reaction R00480 (Cwoe_5290), as in step 1 of module M00527.
2) 4-Phospho-L-aspartate => L-Aspartate 4-semialdehyde. Reaction R02291 (Cwoe_5289), as in step 2 of module M00527.
3) L-Aspartate 4-semialdehyde => (2S,4S)-4-Hydroxy-2,3,4,5-tetrahydrodipicolinate. Reaction R10147 (Cwoe_2942, Cwoe_3237, Cwoe_1536, Cwoe_1194), as in step 3 of module M00527.
4) (2S,4S)-4-Hydroxy-2,3,4,5-tetrahydrodipicolinate => 2,3,4,5-Tetrahydrodipicolinate. Reaction R04198 (Cwoe_3234), as in step 4 of module M00527. Alternatively: Reaction R04199 (Cwoe_3234), as in step 4 of module M00527.
5) 2,3,4,5-Tetrahydrodipicolinate => N-Succinyl-2-L-amino-6-oxoheptanedioate. Reaction R04365. No gene is listed for this step.
6) N-Succinyl-2-L-amino-6-oxoheptanedioate <=> N-Succinyl-LL-2,6-diaminoheptanedioate. N-Succinyl-LL-2,6-diaminoheptanedioate + 2-Oxoglutarate <=> N-Succinyl-2-L-amino-6-oxoheptanedioate + L-Glutamate (R04475, EC 2.6.1.17). Catalysed by acetylornithine/N-succinyldiaminopimelate aminotransferase: Cwoe_3612.
7) N-Succinyl-LL-2,6-diaminoheptanedioate => LL-2,6-Diaminoheptanedioate. N-Succinyl-LL-2,6-diaminoheptanedioate + H2O <=> Succinate + LL-2,6-Diaminoheptanedioate (R02734, EC 3.5.1.18). Catalysed by succinyl-diaminopimelate desuccinylase: Cwoe_2769, Cwoe_4616.
8) LL-2,6-Diaminoheptanedioate <=> meso-2,6-Diaminoheptanedioate. Reaction R02735 (Cwoe_3256), as in step 6 of module M00527.
9) meso-2,6-Diaminoheptanedioate => L-Lysine. Reaction R00451 (Cwoe_2179, Cwoe_1791), as in step 7 of module M00527.

Further reactions:
- 2-Oxoadipate <=> L-2-Aminoadipate. L-2-Aminoadipate + 2-Oxoglutarate <=> 2-Oxoadipate + L-Glutamate (R01939, EC 2.6.1.39). Catalysed by 2-aminoadipate transaminase: Cwoe_5940, Cwoe_5545.
- N6-(L-1,3-Dicarboxypropyl)-L-lysine <=> L-Lysine. N6-(L-1,3-Dicarboxypropyl)-L-lysine + NAD+ + H2O <=> L-Lysine + 2-Oxoglutarate + NADH + H+ (R00715, EC 1.5.1.7). Catalysed by saccharopine dehydrogenase (NAD+, L-lysine forming): Cwoe_3295.
- meso-2,6-Diaminoheptanedioate => UDP-N-acetylmuramoyl-L-alanyl-gamma-D-glutamyl-meso-2,6-diaminopimelate. ATP + UDP-N-acetylmuramoyl-L-alanyl-D-glutamate + meso-2,6-Diaminoheptanedioate <=> ADP + Orthophosphate + UDP-N-acetylmuramoyl-L-alanyl-gamma-D-glutamyl-meso-2,6-diaminopimelate (R02788, EC 6.3.2.13). Catalysed by UDP-N-acetylmuramoyl-L-alanyl-D-glutamate--2,6-diaminopimelate ligase: Cwoe_3774.
- UDP-N-acetylmuramoyl-L-alanyl-gamma-D-glutamyl-meso-2,6-diaminopimelate => UDP-N-acetylmuramoyl-L-alanyl-D-glutamyl-6-carboxy-L-lysyl-D-alanyl-D-alanine. ATP + UDP-N-acetylmuramoyl-L-alanyl-gamma-D-glutamyl-meso-2,6-diaminopimelate + D-Alanyl-D-alanine <=> ADP + Orthophosphate + UDP-N-acetylmuramoyl-L-alanyl-D-glutamyl-6-carboxy-L-lysyl-D-alanyl-D-alanine (R04617, EC 6.3.2.10). Catalysed by UDP-N-acetylmuramoyl-tripeptide--D-alanyl-D-alanine ligase: Cwoe_4920, Cwoe_1416.
- L-Homoserine <=> L-Aspartate 4-semialdehyde. L-Homoserine + NAD+ <=> L-Aspartate 4-semialdehyde + NADH + H+ (R01773, EC 1.1.1.3). Catalysed by homoserine dehydrogenase: Cwoe_1792.
- L-Homoserine <=> L-Aspartate 4-semialdehyde. L-Homoserine + NADP+ <=> L-Aspartate 4-semialdehyde + NADPH + H+ (R01775, EC 1.1.1.3). Catalysed by homoserine dehydrogenase: Cwoe_1792.

Modules complete in this genome:
- Lysine biosynthesis, DAP aminotransferase pathway, aspartate => lysine (M00527)
